Organism: Oryza barthii
Source: PlantRegMap
Method: promoter scan with the factor's binding motif, no further support

Genes with the motif in their promoter (348):
EPlOBAG00000000126, EPlOBAG00000000128, EPlOBAG00000000129, EPlOBAG00000000363, EPlOBAG00000000801, EPlOBAG00000000872, EPlOBAG00000001049, EPlOBAG00000001891, EPlOBAG00000001944, EPlOBAG00000001977, EPlOBAG00000002080, EPlOBAG00000002082, EPlOBAG00000002084, EPlOBAG00000002086, EPlOBAG00000002088, EPlOBAG00000002256, EPlOBAG00000002405, EPlOBAG00000002703, EPlOBAG00000002800, OBART01G01140, OBART01G01150, OBART01G01910, OBART01G03140, OBART01G04920, OBART01G06530,
OBART01G06650, OBART01G06920, OBART01G07460, OBART01G07760, OBART01G08230, OBART01G11170, OBART01G11500, OBART01G12590, OBART01G12860, OBART01G14490, OBART01G16280, OBART01G16840, OBART01G20060, OBART01G22070, OBART01G22600, OBART01G22620, OBART01G23670, OBART01G23800, OBART01G23810, OBART01G25400, OBART01G26640, OBART01G27350, OBART01G28520, OBART01G29840, OBART01G31380,
OBART01G33430, OBART01G35620, OBART01G35870, OBART01G36380, OBART01G36560, OBART01G41050, OBART01G41930, OBART01G42760, OBART01G43150, OBART01G44010, OBART01G45510, OBART02G00720, OBART02G02120, OBART02G04370, OBART02G05030, OBART02G05060, OBART02G09490, OBART02G09650, OBART02G10210, OBART02G10810, OBART02G11210, OBART02G11780, OBART02G11810, OBART02G12260, OBART02G13070,
OBART02G14810, OBART02G15170, OBART02G15300, OBART02G15620, OBART02G16190, OBART02G16400, OBART02G16810, OBART02G16820, OBART02G19790, OBART02G19810, OBART02G20100, OBART02G20440, OBART02G21830, OBART02G22040, OBART02G25070, OBART02G27050, OBART02G27210, OBART02G28310, OBART02G28580, OBART02G29940, OBART02G32110, OBART02G32400, OBART02G32830, OBART02G33640, OBART02G34160,
OBART02G34970, OBART02G35350, OBART02G36770, OBART02G38130, OBART03G00770, OBART03G01500, OBART03G02160, OBART03G04250, OBART03G06550, OBART03G07150, OBART03G08730, OBART03G10720, OBART03G11980, OBART03G12200, OBART03G15050, OBART03G15240, OBART03G15720, OBART03G16400, OBART03G16580, OBART03G18700, OBART03G18770, OBART03G19090, OBART03G20800, OBART03G21150, OBART03G21160,
OBART03G22360, OBART03G22840, OBART03G22890, OBART03G24530, OBART03G25890, OBART03G26500, OBART03G27180, OBART03G29290, OBART03G29540, OBART03G30870, OBART03G33120, OBART03G33130, OBART03G33710, OBART03G34350, OBART03G34490, OBART03G35340, OBART03G36790, OBART03G38400, OBART03G39440, OBART03G40010, OBART03G40080, OBART03G40450, OBART03G41480, OBART04G01440, OBART04G03240,
OBART04G06380, OBART04G07040, OBART04G07290, OBART04G07580, OBART04G07860, OBART04G08120, OBART04G09080, OBART04G09190, OBART04G10940, OBART04G11010, OBART04G11920, OBART04G12700, OBART04G16450, OBART04G18060, OBART04G19250, OBART04G19910, OBART04G19920, OBART04G22740, OBART04G24250, OBART04G26780, OBART04G27580, OBART04G28130, OBART04G28530, OBART04G30670, OBART05G01130,
OBART05G02280, OBART05G02330, OBART05G02370, OBART05G02900, OBART05G03940, OBART05G04940, OBART05G07680, OBART05G07720, OBART05G09120, OBART05G09290, OBART05G11370, OBART05G12530, OBART05G14250, OBART05G14790, OBART05G16660, OBART05G16710, OBART05G17020, OBART05G18360, OBART05G20130, OBART05G20150, OBART05G20780, OBART05G21660, OBART05G21840, OBART05G21910, OBART05G23200,
OBART05G24240, OBART05G25900, OBART06G00680, OBART06G01020, OBART06G08330, OBART06G08420, OBART06G10740, OBART06G12550, OBART06G14380, OBART06G15700, OBART06G16970, OBART06G18730, OBART06G19570, OBART06G20160, OBART06G20170, OBART06G21780, OBART06G22010, OBART06G25160, OBART07G00970, OBART07G01380, OBART07G03610, OBART07G03620, OBART07G03780, OBART07G05870, OBART07G06590,
OBART07G07270, OBART07G07720, OBART07G09160, OBART07G09410, OBART07G10960, OBART07G11790, OBART07G11800, OBART07G12700, OBART07G13640, OBART07G14280, OBART07G14890, OBART07G14960, OBART07G15130, OBART07G16230, OBART07G16600, OBART07G17020, OBART07G18220, OBART07G18700, OBART07G19020, OBART07G20880, OBART07G21350, OBART07G21990, OBART07G22150, OBART07G22330, OBART07G23100,
OBART07G24530, OBART07G26030, OBART07G26080, OBART08G01880, OBART08G02760, OBART08G03210, OBART08G03600, OBART08G05020, OBART08G05500, OBART08G06410, OBART08G07870, OBART08G08600, OBART08G09390, OBART08G10260, OBART08G12200, OBART08G12460, OBART08G13240, OBART08G13780, OBART08G14840, OBART08G16360, OBART08G19010, OBART08G19470, OBART08G23630, OBART08G23640, OBART09G00060,
OBART09G02430, OBART09G04310, OBART09G04910, OBART09G05070, OBART09G05380, OBART09G05670, OBART09G06600, OBART09G10190, OBART09G11220, OBART09G12230, OBART09G12290, OBART09G12700, OBART09G13020, OBART09G14890, OBART09G15450, OBART09G15810, OBART09G16830, OBART09G18570, OBART09G18620, OBART09G20370, OBART10G00310, OBART10G00770, OBART10G01390, OBART10G01870, OBART10G03150,
OBART10G04320, OBART10G05900, OBART10G06220, OBART10G08300, OBART10G09960, OBART10G16460, OBART10G18220, OBART10G19040, OBART11G00560, OBART11G03970, OBART11G05800, OBART11G06510, OBART11G06520, OBART11G06530, OBART11G07580, OBART11G08700, OBART11G08720, OBART11G09100, OBART11G09250, OBART11G09910, OBART11G11110, OBART11G11360, OBART11G11740, OBART11G13530, OBART11G17030,
OBART11G17040, OBART11G19610, OBART11G20070, OBART11G20980, OBART11G21020, OBART11G21390, OBART11G22010, OBART11G22160, OBART11G22470, OBART12G00370, OBART12G02200, OBART12G03410, OBART12G03730, OBART12G05470, OBART12G05480, OBART12G07290, OBART12G07330, OBART12G08270, OBART12G10100, OBART12G12330, OBART12G12970, OBART12G16570, OBART12G18160

Regulon: OBART01G38810 targets
